Organism: Spirodela polyrhiza
Source: MapMan bin assignment (MapMan store resource 545)

Lipid exporter (2):
spipo5g0073600, spipo1g0040500

Cuticular lipid transfer accessory factor (1):
spipo9g0060100

MapMan bin: Cell wall organisation > cutin and suberin > export
Identifier: 21.9.4
Parent bin: Cell wall organisation > cutin and suberin
Child terms with annotated genes: Cell wall organisation > cutin and suberin > export > suberin/cutin lipid exporter (DSO) (2); Cell wall organisation > cutin and suberin > export > cuticular lipid transfer accessory factor (LTPG) (1)
